Guanine degradation in Parabacteroides goldsteinii dnLKV18

Class: Purine metabolism. Proteins placed by automatic annotation (unreviewed entries).

Sub-pathway: xanthine from guanine
Step 1 of 1: guanine deaminase (EC 3.5.4.3). Genes: C803_00734 (S0GSN6)
  guanine + H2O + H(+) = xanthine + NH4(+) [RHEA:14665]
